oleate biosynthesis I (plants)

Organism: Zea mays B97
Source: MaizeGDB_E2P2_B97 E2P2 pathway table (computationally predicted pathway/genome database)

Identifier: PWY-5147
Synonyms: stearoyl-ACP desaturation pathway
Pathway class: Oleate Biosynthesis
Linked pathways: a stearoyl-[acp] -> stearate biosynthesis II (bacteria and plants)
Evidence in the reference record: computational

Summary (from the reference record of this pathway):
In most plants, the primary products of the fatty acid biosynthesis pathway (fatty acid elongation -- saturated) are palmitoyl-ACP (16:0-ACP) and stearoyl-ACP (18:0-ACP) which give rise to the two commonly found saturated fatty acids palmitate (16:0) and stearate (18:0) respectively. In addition to saturated fatty acids, plants also produce a large amount of unsaturated fatty acids such as 16:1, 16:2, 16:3, 18:1, 18:2, and 18:3. Stearoyl-ACP desaturase (a delta9 desaturase) is ubiquitous to plants. It introduces the first double bond to stearoyl-ACP in generating oleoyl-ACP (18:1-ACP) which gives rise to oleate (18:1), the most common mono-unsaturated fatty acid. After free oleate and palmitate have been incorporated into lipids, additional double bounds are inserted to give rise to 16:1, 16:2, 16:3, 18:2, and 18:3 unsaturated fatty acids (glycolipid desaturation, phospholipid desaturation).

Reaction steps:
1. a stearoyl-[acp] + 2 reduced ferredoxin [iron-sulfur] cluster + dioxygen + 2 H+ => an oleoyl-[acp] + 2 oxidized ferredoxin [iron-sulfur] cluster + 2 H2O (EC 1.14.19.2; RXN-7903)
   enzyme: stearoyl-[acyl-carrier-protein] 9-desaturase, encoded by Zm00018ab026560, Zm00018ab028020, Zm00018ab031900, Zm00018ab088110, Zm00018ab147890, Zm00018ab187630, Zm00018ab234590, Zm00018ab333290, Zm00018ab371730, Zm00018ab382200, Zm00018ab383860, Zm00018ab433430, Zm00018ab441640
2. an oleoyl-[acp] + H2O => a soluble [acyl-carrier protein] + oleate + H+ (EC 3.1.2.14; 3.1.2.14-RXN)
   enzyme: oleoyl-[acyl-carrier-protein] hydrolase, encoded by Zm00018ab024410, Zm00018ab024420, Zm00018ab097250, Zm00018ab104920, Zm00018ab192890, Zm00018ab283540, Zm00018ab290550, Zm00018ab315970, Zm00018ab332880, Zm00018ab333180, Zm00018ab395240, Zm00018ab403770, Zm00018ab454610, Zm00018ab454620
3. oleate + coenzyme A + ATP => oleoyl-CoA + AMP + diphosphate (EC 6.2.1.3; RXN-9644)
   enzyme: long-chain-fatty-acid--CoA ligase, encoded by Zm00018ab085230, Zm00018ab096150, Zm00018ab122200, Zm00018ab157380, Zm00018ab161810, Zm00018ab161970, Zm00018ab163380, Zm00018ab203550, Zm00018ab204310, Zm00018ab208570, Zm00018ab209640, Zm00018ab394360, Zm00018ab423900, Zm00018ab427150, Zm00018ab431250, Zm00018ab437580, Zm00018ab455500

Genes (44): Zm00018ab026560, Zm00018ab028020, Zm00018ab031900, Zm00018ab088110, Zm00018ab147890, Zm00018ab187630, Zm00018ab234590, Zm00018ab333290, Zm00018ab371730, Zm00018ab382200, Zm00018ab383860, Zm00018ab433430, Zm00018ab441640, Zm00018ab024410, Zm00018ab024420, Zm00018ab097250, Zm00018ab104920, Zm00018ab192890, Zm00018ab283540, Zm00018ab290550, Zm00018ab315970, Zm00018ab332880, Zm00018ab333180, Zm00018ab395240, Zm00018ab403770, Zm00018ab454610, Zm00018ab454620, Zm00018ab085230, Zm00018ab096150, Zm00018ab122200, Zm00018ab157380, Zm00018ab161810, Zm00018ab161970, Zm00018ab163380, Zm00018ab203550, Zm00018ab204310, Zm00018ab208570, Zm00018ab209640, Zm00018ab394360, Zm00018ab423900, Zm00018ab427150, Zm00018ab431250, Zm00018ab437580, Zm00018ab455500
